Organism: Populus trichocarpa
Source: MapMan bin assignment (PLAZA 5.0)

Genes assigned to this bin (5):
LOC18096172, LOC7471133, LOC7490625, LOC7492476, LOC7493993

MapMan bin: RNA processing > ribonuclease activities > RNA-dependent RNase P complex > component RPP25/POP6 or RPP20/POP7
Identifier: 16.6.3.6
Parent bin: RNA processing > ribonuclease activities > RNA-dependent RNase P complex
